Membrane Metabolism in Nocardia otitidiscaviarum NBRC 14405
Subsystem of EMBL GEMs Nocardia otitidiscaviarum NBRC 14405, a genome-scale metabolic model of Nocardia otitidiscaviarum NBRC 14405. It holds 12 reactions and 6 genes.
The model file names no subsystems; reactions are grouped by the subsystem or pathway that their identifiers have in BiGG, VMH, KEGG or MetaCyc, so a group may be only a fragment of its pathway.

- 3 H+ + (S)-Methylmalonyl-CoA + 2 NADPH + Arachidic acid => CO2 + CoA + H2O + 2 NADP+ + Methyl behenic acid in the cytosol. FASm220, encoded by WP_081592877.1.
- 3 H+ + (S)-Methylmalonyl-CoA + 2 NADPH + Methyl behenic acid => CO2 + CoA + H2O + 2 NADP+ + Dimethyl lignoceric acid in the cytosol. FASm240, encoded by WP_081592877.1.
- 3 H+ + (S)-Methylmalonyl-CoA + 2 NADPH + Dimethyl lignoceric acid => CO2 + CoA + H2O + 2 NADP+ + Tri-methyl hexacosanoate in the cytosol. FASm260, encoded by WP_081592877.1.
- 3 H+ + (S)-Methylmalonyl-CoA + 2 NADPH + Tri-methyl hexacosanoate => CO2 + CoA + H2O + 2 NADP+ + Tetra-methyl octacosanoate in the cytosol. FASm280, encoded by WP_081592877.1.
- 2 H+ + 2 Tetra-methyl octacosanoate + Phthiocerol A => 2 H2O + Phthiocerol dimycocerosate A (Mtb) in the cytosol. PDIMAS, encoded by WP_051037271.1.
- Acyl carrier protein + Arachidyl coenzyme A <=> CoA + Eicosanoyl-ACP (n-C20:0) in the cytosol. ARACHTA, no gene assigned.
- 14 H+ + 2 Malonyl-CoA + 2 (S)-Methylmalonyl-CoA + 10 NADPH + Eicosanoyl-ACP (n-C20:0) => 2 CO2 + 4 CoA + 5 H2O + 10 NADP+ + Phthiocerol precursor bound ACP in the cytosol. PREPTHS, encoded by WP_039814774.1 and WP_039818929.1 and WP_081592116.1 and WP_081592877.1.
- H2O + Phthiocerol precursor bound ACP => Acyl carrier protein + H+ + Phthiocerol precursor in the cytosol. PREPHACPH, no gene assigned.
- Acyl carrier protein + Phthiocerol precursor bound coenzyme A <=> CoA + Phthiocerol precursor bound ACP in the cytosol. PREPTTA, no gene assigned.
- ATP + CoA + Phthiocerol precursor => AMP + Diphosphate + Phthiocerol precursor bound coenzyme A in the cytosol. FACOALPREPH, encoded by WP_051036853.1.
- H+ + Phthiocerol precursor => CO2 + Phthiodolone in the cytosol. PHTHDLS, no gene assigned.
- S-Adenosyl-L-methionine + NADPH + Phthiodolone => S-Adenosyl-L-homocysteine + NADP+ + Phthiocerol A in the cytosol. PHTHS, no gene assigned.

Genes: WP_051036853.1, WP_081592877.1, WP_051037271.1, WP_039814774.1, WP_039818929.1, WP_081592116.1